Folate biosynthesis - Leptopilina heterotoma
KEGG pathway lht00790
Organism: Leptopilina heterotoma (Eukaryotes > Animals > Insects > Hymenoptera)
The steps and any description are KEGG's general ones. This genome's genes are matched to them by orthology.
Only part of this genome's gene assignments is listed here.
Class: Metabolism > Metabolism of cofactors and vitamins

## Tetrahydrobiopterin biosynthesis, GTP => BH4 (module M00842, complete in this genome)
1. GTP => Formamidopyrimidine nucleoside triphosphate. GTP + H2O <=> Formamidopyrimidine nucleoside triphosphate (R00428, EC 3.5.4.16). Catalysed by GTP cyclohydrolase IA: Pu (122512241).
2. Formamidopyrimidine nucleoside triphosphate => 2,5-Diaminopyrimidine nucleoside triphosphate. Formamidopyrimidine nucleoside triphosphate + H2O <=> 2,5-Diaminopyrimidine nucleoside triphosphate + Formate (R05046, EC 3.5.4.16). Catalysed by GTP cyclohydrolase IA: Pu.
3. 2,5-Diaminopyrimidine nucleoside triphosphate <=> 2,5-Diamino-6-(5'-triphosphoryl-3',4'-trihydroxy-2'-oxopentyl)-amino-4-oxopyrimidine (R05048, EC 3.5.4.16). Catalysed by GTP cyclohydrolase IA: Pu.
4. 2,5-Diamino-6-(5'-triphosphoryl-3',4'-trihydroxy-2'-oxopentyl)-amino-4-oxopyrimidine => 7,8-Dihydroneopterin 3'-triphosphate. 7,8-Dihydroneopterin 3'-triphosphate + H2O <=> 2,5-Diamino-6-(5'-triphosphoryl-3',4'-trihydroxy-2'-oxopentyl)-amino-4-oxopyrimidine (R04639, EC 3.5.4.16). Catalysed by GTP cyclohydrolase IA: Pu.
5. 7,8-Dihydroneopterin 3'-triphosphate => 6-Pyruvoyltetrahydropterin. 7,8-Dihydroneopterin 3'-triphosphate <=> 6-Pyruvoyltetrahydropterin + Triphosphate (R04286, EC 4.2.3.12). Catalysed by 6-pyruvoyltetrahydropterin/6-carboxytetrahydropterin synthase: purple (122510395).
6. 6-Pyruvoyltetrahydropterin => Tetrahydrobiopterin. Tetrahydrobiopterin + 2 NADP+ <=> 6-Pyruvoyltetrahydropterin + 2 NADPH + 2 H+ (R08208, EC 1.1.1.153). Catalysed by sepiapterin reductase: Sptr (122502862).

## Molybdenum cofactor biosynthesis, GTP => molybdenum cofactor (module M00880, complete in this genome)
1. GTP => (8S)-3',8-Cyclo-7,8-dihydroguanosine 5'-triphosphate. GTP + S-Adenosyl-L-methionine + Reduced acceptor <=> (8S)-3',8-Cyclo-7,8-dihydroguanosine 5'-triphosphate + 5'-Deoxyadenosine + L-Methionine + Acceptor (R09394, EC 4.1.99.22). Catalysed by GTP 3',8-cyclase / cyclic pyranopterin monophosphate synthase: Mocs1 (122512098).
2. (8S)-3',8-Cyclo-7,8-dihydroguanosine 5'-triphosphate => Precursor Z. (8S)-3',8-Cyclo-7,8-dihydroguanosine 5'-triphosphate + H2O <=> Precursor Z + Diphosphate (R11372, EC 4.6.1.17). Catalysed by GTP 3',8-cyclase / cyclic pyranopterin monophosphate synthase: Mocs1.
3. Precursor Z => Molybdopterin. Precursor Z + 2 Thiocarboxy-[sulfur-carrier protein] <=> Molybdopterin + 2 Sulfur-carrier protein (R09395, EC 2.8.1.12). Catalysed by molybdopterin synthase catalytic subunit: Mocs2B (122504723).
4. Molybdopterin => Adenylated molybdopterin. ATP + Molybdopterin <=> Diphosphate + Adenylated molybdopterin (R09726, EC 2.7.7.75). Catalysed by gephyrin: cin (122501357).
5. Adenylated molybdopterin => Molybdoenzyme molybdenum cofactor. Adenylated molybdopterin + Molybdate <=> Molybdoenzyme molybdenum cofactor + AMP + H2O (R09735, EC 2.10.1.1). Catalysed by gephyrin: cin.

## Tetrahydrofolate biosynthesis, GTP => THF (module M00126, partly present)
1. GTP => Formamidopyrimidine nucleoside triphosphate. Reaction R00428 (Pu), as in step 1 of module M00842.
2. Formamidopyrimidine nucleoside triphosphate => 2,5-Diaminopyrimidine nucleoside triphosphate. Reaction R05046 (Pu), as in step 2 of module M00842.
3. 2,5-Diaminopyrimidine nucleoside triphosphate => 2,5-Diamino-6-(5'-triphosphoryl-3',4'-trihydroxy-2'-oxopentyl)-amino-4-oxopyrimidine. Reaction R05048 (Pu), as in step 3 of module M00842.
4. 2,5-Diamino-6-(5'-triphosphoryl-3',4'-trihydroxy-2'-oxopentyl)-amino-4-oxopyrimidine => 7,8-Dihydroneopterin 3'-triphosphate. Reaction R04639 (Pu), as in step 4 of module M00842.
5. 7,8-Dihydroneopterin 3'-triphosphate => Dihydroneopterin phosphate. Reaction R04638.
6. Dihydroneopterin phosphate => 7,8-Dihydroneopterin. Reaction R04621.
Alternative to steps 5-6: 7,8-Dihydroneopterin 3'-triphosphate => 7,8-Dihydroneopterin. 7,8-Dihydroneopterin 3'-triphosphate + 3 H2O <=> 7,8-Dihydroneopterin + 3 Orthophosphate (R04620, EC 3.1.3.1). Catalysed by alkaline phosphatase: 122505773, 122508192, 122511467.
7. 7,8-Dihydroneopterin => 6-(Hydroxymethyl)-7,8-dihydropterin. Reaction R03504.
8. 6-(Hydroxymethyl)-7,8-dihydropterin => 6-Hydroxymethyl-7,8-dihydropterin diphosphate. Reaction R03503.
9. From the product of step 7: 6-(Hydroxymethyl)-7,8-dihydropterin => Dihydropteroate. Reaction R03066.
10. From the product of step 8: 6-Hydroxymethyl-7,8-dihydropterin diphosphate => Dihydropteroate. Reaction R03067.
11. Dihydropteroate => Dihydrofolate. ATP + Dihydropteroate + L-Glutamate <=> ADP + Orthophosphate + Dihydrofolate (R02237, EC 6.3.2.17). Catalysed by folylpolyglutamate synthase: 122499352, 122499353.
12. Dihydrofolate <=> Tetrahydrofolate. Tetrahydrofolate + NAD+ <=> Dihydrofolate + NADH + H+ (R00936, EC 1.5.1.3). Catalysed by dihydrofolate reductase: Dhfr (122502921). Alternatively: Tetrahydrofolate + NADP+ <=> Dihydrofolate + NADPH + H+ (R00939, EC 1.5.1.3). Catalysed by dihydrofolate reductase: Dhfr.

## Further reactions
7,8-Dihydroneopterin 3'-triphosphate => 6-Carboxy-5,6,7,8-tetrahydropterin. 7,8-Dihydroneopterin 3'-triphosphate + H2O <=> 6-Carboxy-5,6,7,8-tetrahydropterin + Acetaldehyde + Triphosphate (R09959, EC 4.1.2.50). Catalysed by 6-pyruvoyltetrahydropterin/6-carboxytetrahydropterin synthase: purple.
Dihydrofolate <=> Folate. Dihydrofolate + NAD+ <=> Folate + NADH + H+ (R02235, EC 1.5.1.3). Catalysed by dihydrofolate reductase: Dhfr.
Folate => Tetrahydrofolate. Tetrahydrofolate + 2 NAD+ <=> Folate + 2 NADH + 2 H+ (R00937, EC 1.5.1.3). Catalysed by dihydrofolate reductase: Dhfr.
Tetrahydrofolate <=> THF-L-glutamate. ATP + Tetrahydrofolate + L-Glutamate <=> ADP + Orthophosphate + THF-L-glutamate (R00942, EC 6.3.2.17). Catalysed by folylpolyglutamate synthase: 122499352, 122499353.
Folate => Tetrahydrofolate. Tetrahydrofolate + 2 NADP+ <=> Folate + 2 NADPH + 2 H+ (R00940, EC 1.5.1.3). Catalysed by dihydrofolate reductase: Dhfr.
Dihydrofolate <=> Folate. Dihydrofolate + NADP+ <=> Folate + NADPH + H+ (R02236, EC 1.5.1.3). Catalysed by dihydrofolate reductase: Dhfr.
6-Pyruvoyltetrahydropterin => 6-Lactoyl-5,6,7,8-tetrahydropterin. 6-Lactoyl-5,6,7,8-tetrahydropterin + NADP+ <=> 6-Pyruvoyltetrahydropterin + NADPH + H+ (R04285, EC 1.1.1.21). Catalysed by aldehyde reductase: 122497798, 122497799, 122497963, 122497964, 122512514.
6-Lactoyl-5,6,7,8-tetrahydropterin => Tetrahydrobiopterin. Tetrahydrobiopterin + NADP+ <=> 6-Lactoyl-5,6,7,8-tetrahydropterin + NADPH + H+ (R01813, EC 1.1.1.153). Catalysed by sepiapterin reductase: Sptr.
Tetrahydrobiopterin => 4a-Hydroxytetrahydrobiopterin. L-Phenylalanine + Tetrahydrobiopterin + Oxygen <=> L-Tyrosine + 4a-Hydroxytetrahydrobiopterin (R07211, EC 1.14.16.1). Catalysed by phenylalanine-4-hydroxylase: Hn (122502118).
4a-Hydroxytetrahydrobiopterin => Dihydrobiopterin. 4a-Hydroxytetrahydrobiopterin <=> Dihydrobiopterin + H2O (R04734, EC 4.2.1.96). Catalysed by 4a-hydroxytetrahydrobiopterin dehydratase: Pcd (122508077).
Dihydrobiopterin <=> Tetrahydrobiopterin. Dihydrobiopterin + NADH + H+ <=> Tetrahydrobiopterin + NAD+ (R01793, EC 1.5.1.34). Catalysed by dihydropteridine reductase: Dhpr (122507085).
Tetrahydrobiopterin => 4a-Hydroxytetrahydrobiopterin. L-Tyrosine + Tetrahydrobiopterin + Oxygen <=> 3,4-Dihydroxy-L-phenylalanine + 4a-Hydroxytetrahydrobiopterin (R07212, EC 1.14.16.2). Catalysed by tyrosine 3-monooxygenase: ple (122502811).
Tetrahydrobiopterin => 4a-Hydroxytetrahydrobiopterin. L-Tryptophan + Tetrahydrobiopterin + Oxygen <=> 5-Hydroxy-L-tryptophan + 4a-Hydroxytetrahydrobiopterin (R07213, EC 1.14.16.4). Catalysed by tryptophan 5-monooxygenase: Trhn (122497926).
Dihydrobiopterin <=> Tetrahydrobiopterin. Dihydrobiopterin + NADPH + H+ <=> Tetrahydrobiopterin + NADP+ (R01794, EC 1.5.1.34). Catalysed by dihydropteridine reductase: Dhpr.
7,8-Dihydrobiopterin => Tetrahydrobiopterin. Tetrahydrobiopterin + NADP+ <=> 7,8-Dihydrobiopterin + NADPH + H+ (R11765, EC 1.5.1.3). Catalysed by dihydrofolate reductase: Dhfr.
Sepiapterin => 7,8-Dihydrobiopterin. 7,8-Dihydrobiopterin + NADP+ <=> Sepiapterin + NADPH + H+ (R02975, EC 1.1.1.153). Catalysed by sepiapterin reductase: Sptr.
6-Pyruvoyltetrahydropterin => 6-(1'-Hydroxy-2'-oxopropyl)-tetrahydropterin. 6-(1'-Hydroxy-2'-oxopropyl)-tetrahydropterin + NADP+ <=> 6-Pyruvoyltetrahydropterin + NADPH + H+ (R11763, EC 1.1.1.153). Catalysed by sepiapterin reductase: Sptr.
6-(1'-Hydroxy-2'-oxopropyl)-tetrahydropterin => Tetrahydrobiopterin. Tetrahydrobiopterin + NADP+ <=> 6-(1'-Hydroxy-2'-oxopropyl)-tetrahydropterin + NADPH + H+ (R11764, EC 1.1.1.21). Catalysed by aldehyde reductase: 122497798, 122497799, 122497963, 122497964, 122512514.
Molybdoenzyme molybdenum cofactor => Thio-molybdenum cofactor. Molybdoenzyme molybdenum cofactor + L-Cysteine + Reduced acceptor + H+ <=> Thio-molybdenum cofactor + L-Alanine + H2O + Acceptor (R11583, EC 2.8.1.9). Catalysed by molybdenum cofactor sulfurtransferase: mal (122510372).
THF-polyglutamate <=> THF-polyglutamate. ATP + THF-polyglutamate(n) + L-Glutamate <=> ADP + Orthophosphate + THF-polyglutamate(n+1) (R04241, EC 6.3.2.17). Catalysed by folylpolyglutamate synthase: 122499352, 122499353.
THF-polyglutamate => Tetrahydrofolate. THF-polyglutamate + (n-1) H2O <=> Tetrahydrofolate + (n-1) L-Glutamate (R04242, EC 3.4.19.9). Catalysed by gamma-glutamyl hydrolase: 122506235, 122508374, 122508397.

## Modules complete in this genome
Tetrahydrobiopterin biosynthesis, GTP => BH4 (M00842)
Molybdenum cofactor biosynthesis, GTP => molybdenum cofactor (M00880)
